Pentose phosphate pathway in Winslowiella iniecta

Class: Carbohydrate degradation. Proteins placed by automatic annotation (unreviewed entries).

Sub-pathway: D-ribose 5-phosphate from D-ribulose 5-phosphate (non-oxidative stage)
Step 1 of 1: ribose-5-phosphate isomerase (EC 5.3.1.6). Genes: rpiA (NG42_11300, A0A0L7T338)
  aldehydo-D-ribose 5-phosphate = D-ribulose 5-phosphate [RHEA:14657]

Sub-pathway: D-glyceraldehyde 3-phosphate and beta-D-fructose 6-phosphate from D-ribose 5-phosphate and D-xylulose 5-phosphate (non-oxidative stage)
Step 2 of 3: transaldolase (EC 2.2.1.2). Genes: tal (NG42_15930, A0A0L7T5F2), tal (NG42_01440, A0A0L7TAR5)
  D-sedoheptulose 7-phosphate + D-glyceraldehyde 3-phosphate = D-erythrose 4-phosphate + beta-D-fructose 6-phosphate [RHEA:17053]

Sub-pathway: D-ribulose 5-phosphate from D-glucose 6-phosphate (oxidative stage)
Step 1 of 3: glucose-6-phosphate dehydrogenase (NADP(+)) (EC 1.1.1.49); glucose-6-phosphate dehydrogenase [NAD(P)(+)] (EC 1.1.1.363). Genes: zwf (NG42_19700, A0A0L7T5W9)
  D-glucose 6-phosphate + NADP(+) = 6-phospho-D-glucono-1,5-lactone + NADPH + H(+) [RHEA:15841]
Step 2 of 3: 6-phosphogluconolactonase (EC 3.1.1.31). Genes: pgl (NG42_00900, A0A0L7TIM2)
  6-phospho-D-glucono-1,5-lactone + H2O = 6-phospho-D-gluconate + H(+) [RHEA:12556]
Step 3 of 3: phosphogluconate dehydrogenase (NADP(+)-dependent, decarboxylating) (EC 1.1.1.44). Genes: NG42_02690 (A0A0L7T1D2)
  6-phospho-D-gluconate + NADP(+) = D-ribulose 5-phosphate + CO2 + NADPH [RHEA:10116]
